# Cell division > meiotic recombination > meiotic double strand break initiation > meiotic topoisomerase-VI complex > accessory component MIDGET

Organism: Lotus japonicus
Source: MapMan bin assignment (MapMan store resource 543)

Genes assigned to this bin (2):
- lotjagi2g1v0438800_lc
- lotjagi1g1v0302400

Identifier: 13.3.2.1.3
Parent bin: Cell division > meiotic recombination > meiotic double strand break initiation > meiotic topoisomerase-VI complex
